UTP and CTP de novo biosynthesis

Organism: Oryza barthii
Source: ObarthiiCyc enzyme list, placed on PMN pathways by enzyme name (computationally predicted pathway/genome database)

Identifier: PWY-7176
Pathway class: Pyrimidine Ribonucleotide De Novo Biosynthesis
Part of: superpathway of pyrimidine deoxyribonucleotides de novo biosynthesis; superpathway of pyrimidine ribonucleosides salvage; superpathway of pyrimidine ribonucleotides de novo biosynthesis; superpathway of pyrimidine nucleobases salvage
Linked pathways: UMP -> pyrimidine nucleobases salvage I -> UMP biosynthesis I; CTP -> pyrimidine deoxyribonucleotides de novo biosynthesis I
Evidence in the reference record: experimental

Summary (from the reference record of this pathway):
General Background Pyrimidine and purine nucleotides are found in all living organisms. They are essential components of nucleic acids, and play a crucial role in growth, development and reproduction, as well as in a large number of essential metabolic progressions such as interconversions from sugars to polysaccharides, glycoproteins and phospholipids [PMID 9576794, 12369616, 16024685, 16669783]. The de novo pyrimidine nucleotide biosynthetic pathway (see UMP biosynthesis I) converts hydrogencarbonate, L-glutamine, L-aspartate and 5-phospho-α-D-ribose 1-diphosphate (PRPP) to UMP (UMP). This pathway appears to be one of the most ancient biochemical pathways as it is evolutionary conserved in all species. UMP is subsequently converted to other pyrimidines, as described in this pathway. About This Pathway The de novo biosynthesis of pyrimidine nucleotides starts with UMP, and proceeds via UDP to UTP. CTP is only formed de novo by deamination of UTP. The first enzyme of the pathway, UMP kinase, catalyzes the phosphorylation of UMP to form UDP. The eukaryotic enzyme also catalyzes the phosphorylation of CMP to CDP, and was thus named UMP/CMP kinase [PMID 15604701]. The next enzyme in the pathway, nucleoside diphosphate kinase (NDK), catalyzes a reaction in which the terminal phosphate of a nucleoside-triphosphate is transferred to a nucleoside-diphosphate - in this case, the transfer of a phosphate from the purine ATP to the pyrimidine UDP, forming UTP. The enzyme has a broad substrate specificity, and is involved in the biosynthesis of several nucleoside-triphosphates, including formation of CTP from CDP. In the plant Arabidopsis thaliana the enzyme is encoded by a small gene family and has been demonstrated to mediate polar auxin transport [PMID 15927941] and interact with other proteins conferring stress tolerance [PMID 12506203]. Interconversion between thymidine and cytidine nucleotides is made possible by the glutamine (or ammonia)-dependent enzyme CTP synthase.

Steps:
1. ATP + UMP => ADP + UDP (EC 2.7.4.22, 2.7.4.14; RXN-12002)
   enzyme: UMP kinase, encoded by OBART06G00610, OBART02G34640, OBART11G15360, OBART06G06500, OBART04G11540, OBART07G22790, OBART01G44960
2. ATP + UDP => ADP + UTP (EC 2.7.4.6; UDPKIN-RXN)
   no enzyme is linked to this step in the database
3. ATP + UTP + L-glutamine + H2O => 2 H+ + ADP + phosphate + CTP + L-glutamate (EC 6.3.4.2; CTPSYN-RXN)
   enzyme: CTP synthetase, encoded by OBART12G15490, OBART01G22800, OBART01G24970, OBART05G26360, OBART05G26530

Genes (12): OBART06G00610, OBART02G34640, OBART11G15360, OBART06G06500, OBART04G11540, OBART07G22790, OBART01G44960, OBART12G15490, OBART01G22800, OBART01G24970, OBART05G26360, OBART05G26530
